L-methionine biosynthesis via de novo pathway in Humidesulfovibrio mexicanus

Class: Amino-acid biosynthesis. Proteins placed by automatic annotation (unreviewed entries).

Sub-pathway: L-homoserine from L-aspartate
Step 1 of 3: aspartate kinase (EC 2.7.2.4). Genes: SAMN04488503_1302 (A0A238Z6M4)
  L-aspartate + ATP = 4-phospho-L-aspartate + ADP [RHEA:23776]
Step 2 of 3: aspartate-semialdehyde dehydrogenase (EC 1.2.1.11). Genes: asd (SAMN04488503_2634, A0A239BM60)
  L-aspartate 4-semialdehyde + phosphate + NADP(+) = 4-phospho-L-aspartate + NADPH + H(+) [RHEA:24284]
Step 3 of 3: homoserine dehydrogenase (EC 1.1.1.3). Genes: SAMN04488503_1452 (A0A238ZF93)
  L-homoserine + NADP(+) = L-aspartate 4-semialdehyde + NADPH + H(+) [RHEA:15761]

Sub-pathway: L-methionine from L-homocysteine (MetE route)
Step 1 of 1: 5-methyltetrahydropteroyltriglutamate--homocysteine S-methyltransferase (EC 2.1.1.14). Genes: metE (SAMN04488503_2754, A0A239BQV0)
  5-methyltetrahydropteroyltri-L-glutamate + L-homocysteine = tetrahydropteroyltri-L-glutamate + L-methionine [RHEA:21196]

Sub-pathway: L-methionine from L-homocysteine (MetH route)
Step 1 of 1: methionine synthase (EC 2.1.1.13). Genes: SAMN04488503_3282 (A0A239CUR1)
  (6S)-5-methyl-5,6,7,8-tetrahydrofolate + L-homocysteine = (6S)-5,6,7,8-tetrahydrofolate + L-methionine [RHEA:11172]

Sub-pathway: O-acetyl-L-homoserine from L-homoserine
Step 1 of 1: homoserine O-acetyltransferase (EC 2.3.1.31). Genes: metXA (SAMN04488503_1654, A0A238ZVP7)
  L-homoserine + acetyl-CoA = O-acetyl-L-homoserine + CoA [RHEA:13701]
